MapMan bin: RNA processing > organelle machinery > ribonuclease activities
Species: Trifolium pratense
Database: MapMan bin assignment (PLAZA 5.0)
Identifier: 16.11.1
Parent bin: RNA processing > organelle machinery
Child terms with annotated genes: RNA processing > organelle machinery > ribonuclease activities > polynucleotide phosphorylase (PNP) (3); RNA processing > organelle machinery > ribonuclease activities > exoribonuclease (RNase R) (1); RNA processing > organelle machinery > ribonuclease activities > endoribonuclease (RNase E) (1); RNA processing > organelle machinery > ribonuclease activities > exo-/endoribonuclease (RNase J) (1); RNA processing > organelle machinery > ribonuclease activities > endoribonuclease (CSP41) (2); RNA processing > organelle machinery > ribonuclease activities > exoribonuclease (ERIL) (1); RNA processing > organelle machinery > ribonuclease activities > endoribonuclease (MNU) (2); RNA processing > organelle machinery > ribonuclease activities > endoribonuclease (RNC3/4) (2); RNA processing > organelle machinery > ribonuclease activities > endoribonuclease (YbeY) (1)

RNA processing > organelle machinery > ribonuclease activities > polynucleotide phosphorylase (PNP) (3):
TPR.G34788, TPR.G33737, TPR.G8718

RNA processing > organelle machinery > ribonuclease activities > exoribonuclease (RNase R) (1):
TPR.G5632

RNA processing > organelle machinery > ribonuclease activities > endoribonuclease (RNase E) (1):
TPR.G13852

RNA processing > organelle machinery > ribonuclease activities > exo-/endoribonuclease (RNase J) (1):
- TPR.G26154

RNA processing > organelle machinery > ribonuclease activities > endoribonuclease (CSP41) (2):
- TPR.G9131
- TPR.G1672

RNA processing > organelle machinery > ribonuclease activities > exoribonuclease (ERIL) (1):
TPR.G28169

RNA processing > organelle machinery > ribonuclease activities > endoribonuclease (MNU) (2):
TPR.G18728 TPR.G12261

RNA processing > organelle machinery > ribonuclease activities > endoribonuclease (RNC3/4) (2):
TPR.G6538, TPR.G6604

RNA processing > organelle machinery > ribonuclease activities > endoribonuclease (YbeY) (1):
- TPR.G24519
